Pathway: Taurine and hypotaurine metabolism - Micromonospora tulbaghiae
KEGG pathway mtua00430
Organism: Micromonospora tulbaghiae (Prokaryotes > Bacteria > Actinomycetota > Micromonospora)
The steps and any description are KEGG's general ones. This genome's genes are matched to them by orthology.
Class: Metabolism > Metabolism of other amino acids

Phosphate acetyltransferase-acetate kinase pathway, acetyl-CoA => acetate (module M00579, complete in this genome)
(1) Acetyl-CoA <=> Acetyl phosphate. Acetyl-CoA + Orthophosphate <=> CoA + Acetyl phosphate (R00230, EC 2.3.1.8). Catalysed by phosphate acetyltransferase: CSH63_31270.
(2) Acetyl phosphate <=> Acetate. ATP + Acetate <=> ADP + Acetyl phosphate (R00315, EC 2.7.2.1). Catalysed by acetate kinase: CSH63_31265.

Further reactions
* 2-Oxoglutarate + Taurine => L-Glutamate + Sulfoacetaldehyde. Taurine + 2-Oxoglutarate <=> Sulfoacetaldehyde + L-Glutamate (R01684, EC 2.6.1.55). Catalysed by taurine---2-oxoglutarate transaminase: CSH63_32445.
* L-Glutamate => 2-Oxoglutarate. L-Glutamate + NAD+ + H2O <=> 2-Oxoglutarate + Ammonia + NADH + H+ (R00243, EC 1.4.1.2). Catalysed by glutamate dehydrogenase: CSH63_32485.
* Taurine => 5-L-Glutamyl-taurine. (5-L-Glutamyl)-peptide + Taurine <=> Peptide + 5-L-Glutamyl-taurine (R01687, EC 2.3.2.2). Catalysed by gamma-glutamyltranspeptidase / glutathione hydrolase: CSH63_09650.
* L-Alanine <=> Pyruvate. L-Alanine + NAD+ + H2O <=> Pyruvate + Ammonia + NADH + H+ (R00396, EC 1.4.1.1). Catalysed by alanine dehydrogenase: ald (CSH63_12635).

Modules complete in this genome
* Phosphate acetyltransferase-acetate kinase pathway, acetyl-CoA => acetate (M00579)
